A KEGG organism pathway
Organism: Micrococcus lylae (Prokaryotes > Bacteria > Actinomycetota > Micrococcus)
Genes are placed on KEGG's reference pathway by orthology. The organism may not use every step.
Only part of this genome's gene assignments is listed here.

[Reactions]
- 5-Hydroxy-L-tryptophan => Serotonin. 5-Hydroxy-L-tryptophan <=> Serotonin + CO2 (R02701, EC 4.1.1.28). Catalysed by aromatic-L-amino-acid/L-tryptophan decarboxylase: CJ228_002915.
- L-Tryptophan => Tryptamine. L-Tryptophan <=> Tryptamine + CO2 (R00685, EC 4.1.1.105, 4.1.1.28). Catalysed by aromatic-L-amino-acid/L-tryptophan decarboxylase: CJ228_002915.
- 3-Hydroxyanthranilate => Cinnavalininate. 2 3-Hydroxyanthranilate + 4 Oxygen <=> Cinnavalininate + 2 Superoxide + 2 Hydrogen peroxide + 2 H+ (R02670, EC 1.11.1.21, 1.11.1.6). Catalysed by catalase: CJ228_000145; catalase-peroxidase: katG (CJ228_009800).
- (Indol-3-yl)acetamide => Indole-3-acetate. (Indol-3-yl)acetamide + H2O <=> Indole-3-acetate + Ammonia (R03096, EC 3.5.1.4). Catalysed by amidase: CJ228_009820.
- 2-Oxoadipate => Glutaryl-CoA. 2-Oxoadipate + CoA + NAD+ <=> Glutaryl-CoA + CO2 + NADH + H+ (R01933, EC 1.2.1.-). Catalysed by dihydrolipoyl dehydrogenase: lpdA (CJ228_004450).
- Glutaryl-CoA => Crotonoyl-CoA. Glutaryl-CoA + Electron-transferring flavoprotein <=> Crotonoyl-CoA + Reduced electron-transferring flavoprotein + CO2 (R02488, EC 1.3.8.6). Catalysed by glutaryl-CoA dehydrogenase: CJ228_008250, CJ228_010490, CJ228_010925, CJ228_011670.
- Crotonoyl-CoA => (S)-3-Hydroxybutanoyl-CoA. (S)-3-Hydroxybutanoyl-CoA <=> Crotonoyl-CoA + H2O (R03026, EC 4.2.1.17). Catalysed by enoyl-CoA hydratase: CJ228_011680.
- Acetoacetyl-CoA => Acetyl-CoA. 2 Acetyl-CoA <=> CoA + Acetoacetyl-CoA (R00238, EC 2.3.1.16, 2.3.1.9). Catalysed by acetyl-CoA C-acetyltransferase: CJ228_001660, CJ228_003585, CJ228_010480.
- 5-Hydroxykynurenine => 5-Hydroxykynurenamine. 5-Hydroxykynurenamine + CO2 <=> 5-Hydroxykynurenine (R04909, EC 4.1.1.28). Catalysed by aromatic-L-amino-acid/L-tryptophan decarboxylase: CJ228_002915.

This pathway is Tryptophan metabolism - Micrococcus lylae.
KEGG pathway mly00380
Class: Metabolism > Amino acid metabolism
